Murein Biosynthesis in Gilliamella apicola wkB1
Subsystem of EMBL GEMs Gilliamella apicola wkB1, a genome-scale metabolic model of Gilliamella apicola wkB1. It holds 12 reactions and 9 genes.
The model file names no subsystems; reactions are grouped by the subsystem or pathway that their identifiers have in BiGG, VMH, KEGG or MetaCyc, so a group may be only a fragment of its pathway.

1. Murein D,D-carboxypeptidase (murein5p3p) (periplasm), EC 3.4.16.4
   H2O + Two linked disacharide pentapeptide and tripeptide murein units (uncrosslinked, middle of chain) → D-Alanine + Two linked disacharide tetrapeptide and tripeptide murein units (uncrosslinked, middle of chain)  (periplasm)
   Genes: dacB or GAPWK_RS14010

2. Murein L,D-carboxypeptidase (murein4p3p) (periplasm), EC 3.4.17.13
   H2O + Two linked disacharide tetrapeptide and tripeptide murein units (uncrosslinked, middle of chain) → D-Alanine + Two linked disacharide tripeptide murein units (uncrosslinked, middle of chain)  (periplasm)

3. Murein polymerizing transglycosylase
   2 Undecaprenyl-diphospho-N-acetylmuramoyl-(N-acetylglucosamine)-L-ala-D-glu-meso-2,6-diaminopimeloyl-D-ala-D-ala [cytosol] → 2 H+ [cytosol] + 2 Undecaprenyl diphosphate [cytosol] + Two linked disacharide pentapeptide murein units (uncrosslinked, middle of chain) [periplasm]
   Genes: GAPWK_RS03595 or pbpC or WP_080692503.1 or (GAPWK_RS03595 and murJ) or (pbpC and murJ) or (pbpC and murJ) or (murJ and WP_080692503.1)

4. Murein crosslinking transpeptidase 1A:(A2pm->D-ala) (periplasm)
   Two linked disacharide pentapeptide murein units (uncrosslinked, middle of chain) → D-Alanine + Two disacharide linked murein units, pentapeptide crosslinked tetrapeptide (A2pm->D-ala) (middle of chain)  (periplasm)
   Genes: ftsI or GAPWK_RS03595 or mrdA or WP_080692503.1

5. Murein D,D-carboxypeptidase (murein5px4p) (periplasm), EC 3.4.16.4
   H2O + Two disacharide linked murein units, pentapeptide crosslinked tetrapeptide (A2pm->D-ala) (middle of chain) → D-Alanine + Two disacharide linked murein units, tetrapeptide corsslinked tetrapeptide (A2pm->D-ala) (middle of chain)  (periplasm)
   Genes: dacB or GAPWK_RS14010

6. Murein L,D-carboxypeptidase (murein5px4p) (periplasm), EC 3.4.17.13
   H2O + Two disacharide linked murein units, pentapeptide crosslinked tetrapeptide (A2pm->D-ala) (middle of chain) → D-Alanyl-D-alanine + Two disacharide linked murein units, tripeptide crosslinked tetrapeptide (A2pm->D-ala) (middle of chain)  (periplasm)

7. Murein crosslinking transpeptidase 1B:(A2pm->A2pm) (periplasm)
   Two linked disacharide pentapeptide murein units (uncrosslinked, middle of chain) → D-Alanyl-D-alanine + Two disacharide linked murein units, pentapeptide corsslinked tripeptide (A2pm->A2pm) (middle of chain)  (periplasm)
   Genes: GAPWK_RS03595 or WP_080692503.1

8. Murein D,D-carboxypeptidase (murein5p5p) (periplasm), EC 3.4.16.4
   H2O + Two linked disacharide pentapeptide murein units (uncrosslinked, middle of chain) → D-Alanine + Two linked disacharide pentapeptide and tetrapeptide murein units (uncrosslinked, middle of chain)  (periplasm)
   Genes: dacB or GAPWK_RS14010

9. Murein D,D-carboxypeptidase (murein5p4p) (periplasm), EC 3.4.16.4
   H2O + Two linked disacharide pentapeptide and tetrapeptide murein units (uncrosslinked, middle of chain) → D-Alanine + Two linked disacharide tetrapeptide murein units (uncrosslinked, middle of chain)  (periplasm)
   Genes: dacB or GAPWK_RS14010

10. Murein polymerizing transglycosylase 2 (three linked units)
   Undecaprenyl-diphospho-N-acetylmuramoyl-(N-acetylglucosamine)-L-ala-D-glu-meso-2,6-diaminopimeloyl-D-ala-D-ala [cytosol] + Two linked disacharide pentapeptide murein units (uncrosslinked, middle of chain) [periplasm] → H+ [cytosol] + Undecaprenyl diphosphate [cytosol] + Three linked disacharide pentapeptide murein units (uncrosslinked, middle of chain) [periplasm]
   Genes: mtgA or GAPWK_RS03595 or pbpC or WP_080692503.1 or (GAPWK_RS03595 and murJ) or (pbpC and murJ) or (pbpC and murJ) or (murJ and WP_080692503.1)

11. Murein crosslinking transpeptidase 1A:(A2pm->D-ala) (periplasm)
   Three linked disacharide pentapeptide murein units (uncrosslinked, middle of chain) → 2 D-Alanine + Three disacharide linked murein units (pentapeptide crosslinked tetrapeptide (A2pm->D-ala) tetrapeptide corsslinked tetrapeptide (A2pm->D-ala)) (middle of chain)  (periplasm)
   Genes: ftsI or GAPWK_RS03595 or mrdA or WP_080692503.1

12. Murein D,D-carboxypeptidase (murein5px4px4p) (periplasm), EC 3.4.16.4
   H2O + Three disacharide linked murein units (pentapeptide crosslinked tetrapeptide (A2pm->D-ala) tetrapeptide corsslinked tetrapeptide (A2pm->D-ala)) (middle of chain) → D-Alanine + Three disacharide linked murein units (tetrapeptide crosslinked tetrapeptide (A2pm->D-ala) & tetrapeptide corsslinked tetrapeptide (A2pm->D-ala)) (middle of chain)  (periplasm)
   Genes: dacB or GAPWK_RS14010

Genes: ftsI, GAPWK_RS03595, mrdA, WP_080692503.1, dacB, GAPWK_RS14010, pbpC, murJ, mtgA